NAD(+) biosynthesis in Acinetobacter bohemicus

Class: Cofactor biosynthesis. Proteins placed by automatic annotation (unreviewed entries).

Sub-pathway: NAD(+) from deamido-NAD(+) (L-Gln route)
Step 1 of 1: NAD(+) synthase (glutamine-hydrolyzing) (EC 6.3.5.1). Genes: nadE (SAMN05444586_1008100, A0A1I6ST80)
  deamido-NAD(+) + L-glutamine + ATP + H2O = L-glutamate + AMP + diphosphate + NAD(+) + H(+) [RHEA:24384]

Sub-pathway: iminoaspartate from L-aspartate (oxidase route)
Step 1 of 1: L-aspartate oxidase (EC 1.4.3.16). Genes: SAMN05444586_101446 (A0A1I6U409)
  L-aspartate + O2 = iminosuccinate + H2O2 [RHEA:25876]

Sub-pathway: nicotinate D-ribonucleotide from nicotinate
Step 1 of 1: nicotinate phosphoribosyltransferase (EC 6.3.4.21). Genes: pncB (SAMN05444586_101850, A0A1I6UU11)
  5-phospho-alpha-D-ribose 1-diphosphate + nicotinate + ATP + H2O = nicotinate beta-D-ribonucleotide + ADP + phosphate + diphosphate [RHEA:36163]

Sub-pathway: quinolinate from iminoaspartate
Step 1 of 1: quinolinate synthase (EC 2.5.1.72). Genes: nadA (SAMN05444586_101768, A0A1I6UPU4)
  iminosuccinate + dihydroxyacetone phosphate = quinolinate + phosphate + 2 H2O + H(+) [RHEA:25888]

Sub-pathway: nicotinate D-ribonucleotide from quinolinate
Step 1 of 1: nicotinate-nucleotide diphosphorylase (carboxylating) (EC 2.4.2.19). Genes: SAMN05444586_101831 (A0A1I6UT20)
  nicotinate beta-D-ribonucleotide + CO2 + diphosphate = quinolinate + 5-phospho-alpha-D-ribose 1-diphosphate + 2 H(+) [RHEA:12733]
